L-proline degradation into L-glutamate in Teratosphaeria nubilosa

Class: Amino-acid degradation. Proteins placed by automatic annotation (unreviewed entries).

Sub-pathway: L-glutamate from L-proline
Step 2 of 2: L-glutamate gamma-semialdehyde dehydrogenase (EC 1.2.1.88). Genes: EJ03DRAFT_268014 (A0A6G1LGM8)
  L-glutamate 5-semialdehyde + NAD(+) + H2O = L-glutamate + NADH + 2 H(+) [RHEA:30235]
